Organism: Corynebacterium jeikeium K411. Proteins placed by automatic annotation (unreviewed entries).

Sub-pathway: (S)-malate from fumarate
Step 1 of 1: fumarate hydratase (EC 4.2.1.2). Genes: fum (jk1454, Q4JU80)
  (S)-malate = fumarate + H2O [RHEA:12460]

Sub-pathway: isocitrate from oxaloacetate
Step 1 of 2: citrate synthase (unknown stereospecificity) (EC 2.3.3.16); citrate (Si)-synthase (EC 2.3.3.1). Genes: prpC (jk1665, Q4JTL5), gltA (jk0426, Q4JX74)
  oxaloacetate + acetyl-CoA + H2O = citrate + CoA + H(+) [RHEA:16845]

Sub-pathway: succinyl-CoA from 2-oxoglutarate (dehydrogenase route)
Step 1 of 1: dihydrolipoyllysine-residue succinyltransferase (EC 2.3.1.61); oxoglutarate dehydrogenase (succinyl-transferring) (EC 1.2.4.2). Genes: sucA (jk1373, Q4JUG1)
  N(6)-[(R)-dihydrolipoyl]-L-lysyl-[protein] + succinyl-CoA = N(6)-[(R)-S(8)-succinyldihydrolipoyl]-L-lysyl-[protein] + CoA [RHEA:15213]
  N(6)-[(R)-lipoyl]-L-lysyl-[protein] + 2-oxoglutarate + H(+) = N(6)-[(R)-S(8)-succinyldihydrolipoyl]-L-lysyl-[protein] + CO2 [RHEA:12188]

Pathway: tricarboxylic acid cycle (carbohydrate metabolism) in Corynebacterium jeikeium K411.
